Pathway: Steroid biosynthesis - Rhagoletis zephyria (snowberry fruit fly)
KEGG pathway rze00100
Organism: Rhagoletis zephyria (snowberry fruit fly) (Eukaryotes > Animals > Insects > Diptera)
Projected from a reference pathway through KEGG orthologs, so not all of it need apply to this organism.
Class: Metabolism > Lipid metabolism

Reactions:
  4,4-Dimethyl-5alpha-cholesta-8,14,24-trien-3beta-ol => 14-Demethyllanosterol. 14-Demethyllanosterol + NADP+ <=> 4,4-Dimethyl-5alpha-cholesta-8,14,24-trien-3beta-ol + NADPH + H+ (R05639, EC 1.3.1.70). Catalysed by Delta14-sterol reductase (lamin-B receptor): LOC108354984 (108354984), LOC108359437 (108359437).
  Cholesterol <=> Cholesterol ester. Acyl-CoA + Cholesterol <=> CoA + Cholesterol ester (R01461, EC 2.3.1.26). Catalysed by sterol O-acyltransferase: 108360403, 108373973.
  Cholesterol ester => Cholesterol. Cholesterol ester + H2O <=> Cholesterol + Fatty acid (R01462, EC 3.1.1.13). Catalysed by lysosomal acid lipase/cholesteryl ester hydrolase: LOC108376195 (108376195), LOC108379402 (108379402), LOC108371267 (108371267).
